L-methionine biosynthesis via de novo pathway in Candidatus Gullanella endobia

Class: Amino-acid biosynthesis. Proteins placed by automatic annotation (unreviewed entries).

Sub-pathway: L-homoserine from L-aspartate
Step 2 of 3: aspartate-semialdehyde dehydrogenase (EC 1.2.1.11). Genes: asd (FVIR_GE00023, A0A143WS62)
  L-aspartate 4-semialdehyde + phosphate + NADP(+) = 4-phospho-L-aspartate + NADPH + H(+) [RHEA:24284]
